# Phytohormone action > signalling peptides > NCRP (non-cysteine-rich-peptide) category > CIF-peptide activity > CIF-precursor polypeptide

Organism: Citrus clementina
Source: MapMan bin assignment (PLAZA 5.0)

Genes assigned to this bin (1):
- LOC18034807 (protein CASPARIAN STRIP INTEGRITY FACTOR 1)

Identifier: 11.10.1.4.2
Parent bin: Phytohormone action > signalling peptides > NCRP (non-cysteine-rich-peptide) category > CIF-peptide activity
